A KEGG organism pathway
Organism: Lacticaseibacillus huelsenbergensis (Prokaryotes > Bacteria > Bacilli > Lacticaseibacillus)
Derived from the reference map by orthology, which does not show that the pathway is active here.
Only part of this genome's gene assignments is listed here.

## Reactions
* L-Tyrosine <=> 3-(4-Hydroxyphenyl)pyruvate. L-Tyrosine + 2-Oxoglutarate <=> 3-(4-Hydroxyphenyl)pyruvate + L-Glutamate (R00734, EC 2.6.1.9). Catalysed by histidinol-phosphate aminotransferase: hisC (LHUE1_002487), hisC (LHUE1_002497).
* 4-Hydroxyphenylacetaldehyde => 4-Hydroxyphenylethanol. 4-Hydroxyphenylethanol + NAD+ <=> 4-Hydroxyphenylacetaldehyde + NADH + H+ (R04304, EC 1.1.1.90). Catalysed by aryl-alcohol dehydrogenase: LHUE1_000804.
* 3,4-Dihydroxyphenylethyleneglycol <=> 3,4-Dihydroxymandelaldehyde. 3,4-Dihydroxyphenylethyleneglycol + NAD+ <=> 3,4-Dihydroxymandelaldehyde + NADH + H+ (R04880, EC 1.1.1.1). Catalysed by acetaldehyde dehydrogenase / alcohol dehydrogenase: adhE (LHUE1_001835).

The pathway described above: Tyrosine metabolism - Lacticaseibacillus huelsenbergensis
KEGG pathway lhn00350
Class: Metabolism > Amino acid metabolism
